One subsystem of Roseitalea-porphyridii (paromita98/RECONSTRUCTION-OF-GENOME-SCALE-METABOLIC-MODEL), a genome-scale metabolic model of Roseitalea porphyridii: 3 reactions.

1. Glutathione:protein-disulfide oxidoreductase, EC 1.8.4.2
   2 GSH + Insulin <-> Oxidized glutathione + Insulin dithiol  (cytosol)

2. Glutathione:protein-disulfide oxidoreductase, EC 1.8.4.2
   Oxidized glutathione + Protein dithiol <-> 2 GSH + Protein disulfide  (cytosol)
   KEGG R03915; MetaNetX MNXR100445

3. glutaredoxin reductase, EC 1.8.4.2
   2 GSH + glutaredoxin (oxidized) <-> Oxidized glutathione + glutaredoxin (reduced)  (cytosol)

Subsystem: glutathione-glutaredoxin redox reactions